Ascaroside transport and biosynthesis in Haemonchus contortus
Subsystem of Haecon_GEMv07 (haecon-GEM), a genome-scale metabolic model of Haemonchus contortus. It holds 31 reactions and 9 genes.

- CTP + glucose-1-phosphate + 2 H+ + NADH + NADPH => H2O + NAD+ + NADP+ + 2 Pi + CDP-ascarylose in the cytosol. MAR15063, no gene assigned.
- AKG + ATP + H2O + NAD+ + NADPH + 2 O2 + CDP-ascarylose + octacosanoylCoA => AMP + CDP + CO2 + formate + 3 H+ + NADH + NADP+ + PPi + succinate + 27ascarylHeptacosanoicAcylCoA in the cytosol. MAR15067, no gene assigned.
- 12 CoA + 12 H2O + 12 NAD+ + 12 O2 + 27ascarylHeptacosanoicAcylCoA => 12 acetyl-CoA + 12 H+ + 12 H2O2 + 12 NADH + Ascaryl(ascr5)coa in the cytosol. MAR15068, encoded by (V3C99_009513 or V3C99_009514) and V3C99_011642 and V3C99_013429 and V3C99_013638.
- H2O + Ascaryl(ascr5)coa => CoA + H+ + Ascaroside5 in the cytosol. MAR15073, no gene assigned.
- Ascaroside5 [cytosol] => Ascaroside5 [extracellular]. MAR15080, no gene assigned.
- NADPH + 3 O2 + CDP-ascarylose + octacosanoylCoA => CDP + CO2 + H2O + H2O2 + NADP+ + 26ascarylHeptacosanoicAcylCoA in the cytosol. MAR15072, no gene assigned.
- 8 CoA + 8 H2O + 8 NAD+ + 8 O2 + 26ascarylHeptacosanoicAcylCoA => 8 acetyl-CoA + 8 H+ + 8 H2O2 + 8 NADH + Ascaryl(ascr18)coa in the cytosol. MAR15069, encoded by (V3C99_007326 and V3C99_011642 and V3C99_013429 and V3C99_013638) or ((V3C99_009513 or V3C99_009514) and V3C99_011642 and V3C99_013429 and V3C99_013638).
- CoA + H2O + NAD+ + O2 + Ascaryl(ascr18)coa => acetyl-CoA + H+ + H2O2 + NADH + Ascaryl(ascr10)coa in the cytosol. MAR15071, encoded by (V3C99_007326 and V3C99_011642 and V3C99_013429 and V3C99_013638) or ((V3C99_009513 or V3C99_009514) and V3C99_011642 and V3C99_013429 and V3C99_013638).
- O2 + Ascaryl(ascr10)coa => H2O2 + Ascaryl(ascr3)coa in the cytosol. MAR15065, encoded by V3C99_009513 or V3C99_009514.
- CoA + H2O + NAD+ + Ascaryl(ascr3)coa => acetyl-CoA + H+ + NADH + Ascaryl(ascr1)coa in the cytosol. MAR15064, encoded by V3C99_011642 and V3C99_013429 and V3C99_013638.
- O2 + Ascaryl(ascr1)coa => H2O2 + Ascaryl(ascr7)coa in the cytosol. MAR15070, encoded by V3C99_009513 or V3C99_009514.
- H2O + Ascaryl(ascr7)coa => CoA + H+ + Ascaroside7 in the cytosol. MAR15077, no gene assigned.
- Ascaroside7 [cytosol] => Ascaroside7 [extracellular]. MAR15085, no gene assigned.
- 2 H2O + NAD+ + Ascaryl(ascr7)coa => CO2 + CoA + H+ + NADH + Ascaroside2 in the cytosol. MAR15079, encoded by V3C99_011642 and V3C99_013638.
- Ascaroside2 [cytosol] => Ascaroside2 [extracellular]. MAR15086, no gene assigned.
- H2O + Ascaryl(ascr1)coa => CoA + H+ + Ascaroside1 in the cytosol. MAR15076, no gene assigned.
- Ascaroside1 [cytosol] => Ascaroside1 [extracellular]. MAR15084, no gene assigned.
- H2O + Ascaryl(ascr3)coa => CoA + H+ + Ascaroside3 in the cytosol. MAR15075, no gene assigned.
- Ascaroside3 [cytosol] => Ascaroside3 [extracellular]. MAR15083, no gene assigned.
- H2O + Ascaryl(ascr10)coa => CoA + H+ + Ascaroside10 in the cytosol. MAR15074, no gene assigned.
- Ascaroside10 [cytosol] => Ascaroside10 [extracellular]. MAR15082, no gene assigned.
- H2O + Ascaryl(ascr18)coa => CoA + H+ + Ascaroside18 in the cytosol. MAR15078, no gene assigned.
- Ascaroside18 [cytosol] => Ascaroside18 [extracellular]. MAR15081, no gene assigned.
- 6 H+ + 2 malonyl-CoA + 4 NADPH + lignocericylCoA => 2 CO2 + 2 CoA + 2 H2O + 4 NADP+ + octacosanoylCoA in the cytosol. MAR15066, encoded by V3C99_001435 and V3C99_012046 and V3C99_017723.
Boundary reactions, extracellular, leaves the system: Ascaroside2; Ascaroside3; Ascaroside5; Ascaroside10; Ascaroside1; Ascaroside7; Ascaroside18.

Genes: V3C99_011642, V3C99_013429, V3C99_013638, V3C99_009513, V3C99_009514, V3C99_001435, V3C99_012046, V3C99_017723, V3C99_007326